Acetyl-CoA biosynthesis in Lentilactobacillus kisonensis DSM 19906 = JCM 15041

Class: Metabolic intermediate biosynthesis. Proteins placed by automatic annotation (unreviewed entries).

Sub-pathway: acetyl-CoA from acetate
Step 1 of 2: acetate kinase (EC 2.7.2.1). Genes: ackA (FC98_GL001960, A0A0R1NQU5), ackA (FC98_GL002770, A0A0R1NR15), ackA (FC98_GL000007, A0A0R1NZZ5)
  acetate + ATP = acetyl phosphate + ADP [RHEA:11352]
